A KEGG organism pathway
Organism: Leptospira kirschneri (Prokaryotes > Bacteria > Spirochaetota > Leptospira)
Projected from a reference pathway through KEGG orthologs, so not all of it need apply to this organism.

Reaction sequence 1
(1) D-Glucose 1-phosphate => dTDP-glucose. dTTP + D-Glucose 1-phosphate <=> Diphosphate + dTDP-glucose (R02328, EC 2.7.7.24). Catalysed by glucose-1-phosphate thymidylyltransferase: FH602_03610, rfbA (FH602_15645).
(2) dTDP-glucose => dTDP-4-oxo-6-deoxy-D-glucose. dTDP-glucose <=> dTDP-4-oxo-6-deoxy-D-glucose + H2O (R06513, EC 4.2.1.46). Catalysed by dTDP-glucose 4,6-dehydratase: rfbB (FH602_15640).
(3) dTDP-4-oxo-6-deoxy-D-glucose <=> dTDP-4-dehydro-beta-L-rhamnose (R06514, EC 5.1.3.13). Catalysed by dTDP-4-dehydrorhamnose 3,5-epimerase: rfbC (FH602_15630).
(4) dTDP-4-dehydro-beta-L-rhamnose => dTDP-L-rhamnose. dTDP-L-rhamnose + NADP+ <=> dTDP-4-dehydro-beta-L-rhamnose + NADPH + H+ (R02777, EC 1.1.1.133). Catalysed by dTDP-4-dehydrorhamnose reductase: FH602_15405, rfbD (FH602_15635).

This pathway is Polyketide sugar unit biosynthesis - Leptospira kirschneri.
KEGG pathway lkr00523
Class: Metabolism > Metabolism of terpenoids and polyketides

Modules complete in this genome
  dTDP-L-Rha biosynthesis, Glc-1P => dTDP-L-Rha (M00793)
